STIL
Organism: Homo sapiens
Modification: phosphorylation
Evidence: text mining, prediction, high-throughput screens or automatic expansion of pathway diagrams; not curated as such by hand; the effect may be indirect
Protein name: SCL-interrupting locus protein

Proteins and sites reported downstream:
STIL: Ser1116 [REACH; PMID 26101219]